A KEGG organism pathway
Organism: Allomuricauda ruestringensis (Prokaryotes > Bacteria > Bacteroidota > Flagellimonas)
Projected from a reference pathway through KEGG orthologs, so not all of it need apply to this organism.

Reaction sequence 1 (genes listed for only part of it):
1) L-Tryptophan => L-Formylkynurenine. L-Tryptophan + Oxygen <=> L-Formylkynurenine (R00678, EC 1.13.11.11). Catalysed by tryptophan 2,3-dioxygenase: Murru_1114, Murru_2636.
2) L-Formylkynurenine => L-Kynurenine. Reaction R01959. No gene is listed for this step.
3) L-Kynurenine => 3-Hydroxy-L-kynurenine. L-Kynurenine + Oxygen + NADPH + H+ <=> 3-Hydroxy-L-kynurenine + NADP+ + H2O (R01960, EC 1.14.13.9). Catalysed by kynurenine 3-monooxygenase: Murru_2090.
4) 3-Hydroxy-L-kynurenine => 3-Hydroxyanthranilate. 3-Hydroxy-L-kynurenine + H2O <=> 3-Hydroxyanthranilate + L-Alanine (R02668, EC 3.7.1.3). Catalysed by kynureninase: Murru_2082.
5) 3-Hydroxyanthranilate => 2-Amino-3-carboxymuconate semialdehyde. 3-Hydroxyanthranilate + Oxygen <=> 2-Amino-3-carboxymuconate semialdehyde (R02665, EC 1.13.11.6). Catalysed by 3-hydroxyanthranilate 3,4-dioxygenase: Murru_1165.
6) 2-Amino-3-carboxymuconate semialdehyde => 2-Aminomuconate semialdehyde. Reaction R04323. No gene is listed for this step.
7) 2-Aminomuconate semialdehyde => 2-Aminomuconate. Reaction R03889. No gene is listed for this step.

Further reactions:
5-Hydroxy-L-tryptophan => Serotonin. 5-Hydroxy-L-tryptophan <=> Serotonin + CO2 (R02701, EC 4.1.1.28). Catalysed by aromatic-L-amino-acid/L-tryptophan decarboxylase: Murru_1972.
L-Tryptophan => Tryptamine. L-Tryptophan <=> Tryptamine + CO2 (R00685, EC 4.1.1.105, 4.1.1.28). Catalysed by aromatic-L-amino-acid/L-tryptophan decarboxylase: Murru_1972.
3-Hydroxyanthranilate => Cinnavalininate. 2 3-Hydroxyanthranilate + 4 Oxygen <=> Cinnavalininate + 2 Superoxide + 2 Hydrogen peroxide + 2 H+ (R02670, EC 1.11.1.21). Catalysed by catalase-peroxidase: Murru_1100.
Indole-3-acetaldehyde => Indole-3-acetate. Indole-3-acetaldehyde + NAD+ + H2O <=> Indole-3-acetate + NADH + H+ (R02678, EC 1.2.1.3). Catalysed by aldehyde dehydrogenase (NAD+): Murru_3186.
(Indol-3-yl)acetamide => Indole-3-acetate. (Indol-3-yl)acetamide + H2O <=> Indole-3-acetate + Ammonia (R03096, EC 3.5.1.4). Catalysed by amidase: Murru_2209.
L-Formylkynurenine => Formylanthranilate. L-Formylkynurenine + H2O <=> Formylanthranilate + L-Alanine (R03936, EC 3.7.1.3). Catalysed by kynureninase: Murru_2082.
L-Kynurenine => Anthranilate. L-Kynurenine + H2O <=> Anthranilate + L-Alanine (R00987, EC 3.7.1.3). Catalysed by kynureninase: Murru_2082.
2-Oxoadipate => Glutaryl-CoA. 2-Oxoadipate + CoA + NAD+ <=> Glutaryl-CoA + CO2 + NADH + H+ (R01933, EC 1.2.1.-). Catalysed by dihydrolipoyl dehydrogenase: Murru_2392, Murru_3269; 2-oxoglutarate dehydrogenase E2 component (dihydrolipoamide succinyltransferase): Murru_1802, Murru_2200.
Glutaryl-CoA => Crotonoyl-CoA. Glutaryl-CoA + Electron-transferring flavoprotein <=> Crotonoyl-CoA + Reduced electron-transferring flavoprotein + CO2 (R02488, EC 1.3.8.6). Catalysed by glutaryl-CoA dehydrogenase: Murru_1720.
Acetoacetyl-CoA => Acetyl-CoA. 2 Acetyl-CoA <=> CoA + Acetoacetyl-CoA (R00238, EC 2.3.1.9). Catalysed by acetyl-CoA C-acetyltransferase: Murru_2454.
5-Hydroxykynurenine => 5-Hydroxykynurenamine. 5-Hydroxykynurenamine + CO2 <=> 5-Hydroxykynurenine (R04909, EC 4.1.1.28). Catalysed by aromatic-L-amino-acid/L-tryptophan decarboxylase: Murru_1972.
5-Hydroxyindoleacetaldehyde => 5-Hydroxyindoleacetate. 5-Hydroxyindoleacetaldehyde + NAD+ + H2O <=> 5-Hydroxyindoleacetate + H+ + NADH (R04903, EC 1.2.1.3). Catalysed by aldehyde dehydrogenase (NAD+): Murru_3186.

Name of this pathway: Tryptophan metabolism - Allomuricauda ruestringensis
KEGG pathway mrs00380
Class: Metabolism > Amino acid metabolism
